MapMan bin: Protein homeostasis > protein quality control > smallHsp holdase chaperone activities > class-C-V protein
Species: Brachypodium distachyon
Database: MapMan bin assignment (PLAZA 5.0)
Identifier: 19.1.8.5
Parent bin: Protein homeostasis > protein quality control > smallHsp holdase chaperone activities

Genes assigned to this bin (1):
- LOC100834448 (18.8 kDa class V heat shock protein)
